Organism: Homo sapiens
Evidence: text mining, prediction, high-throughput screens or automatic expansion of pathway diagrams; not curated as such by hand

Text-mined or predicted regulation:
- BHLHE40 (Class E basic helix-loop-helix protein 40) induces transcription of [this gene product] [ExTRI; PMID 14581485]
- FOS (Protein c-Fos) induces transcription of [this gene product] [ExTRI, PAZAR, DoRothEA confidence D; PMID 16000406]
- MTA1 (Metastasis-associated protein MTA1) induces transcription of [this gene product] [ExTRI; PMID 24089055]
- MYC (Myc proto-oncogene protein) induces transcription of [this gene product] [ExTRI; PMID 18433872]
- PITX2 (Pituitary homeobox 2) induces transcription of [this gene product] [ExTRI; PMID 21781277]
- TTF1 (Transcription termination factor 1) induces transcription of [this gene product] [ExTRI; PMID 22356123]
- Transcription factors without a cited paper, each regulates transcription of [this gene product]: CEBPA, CTCF, E2F1, E2F4, ETS1, FOXA1, FOXP1, GATA2, GATA3, MITF, SOX2, STAT1, TFAP2C [PAZAR, DoRothEA confidence D]; DUX4 [ReMap, DoRothEA confidence D]
- Phosphorylation at Ser247 by CDK5 [PhosphoNetworks]; CDK7 [PhosphoNetworks]

Target: CRY1
Identifier: Q16526
Protein name: Cryptochrome-1